Glycosylphosphatidylinositol-anchor biosynthesis in Acromyrmex echinatior

Class: Glycolipid biosynthesis. Proteins placed by automatic annotation (unreviewed entries).

Other members. Genes: G5I_01407 (F4W7J1), G5I_01629 (F4W852), G5I_01768 (F4W8I7), G5I_02873 (F4WBG1), G5I_03136 (F4WC62), G5I_03569 (F4WDB6), G5I_03671 (F4WDL7), G5I_04046 (F4WEN9), G5I_05238 (F4WHR8), G5I_08456 (F4WRK4), G5I_11846 (F4X0R3), G5I_12304 (F4X1Y5), G5I_14485 (F4X801), G5I_14650 (F4X8B0)
